IMP biosynthesis via de novo pathway in Ploceus nigricollis

Class: Purine metabolism. Proteins placed by automatic annotation (unreviewed entries).

Sub-pathway: 5-amino-1-(5-phospho-D-ribosyl)imidazole from N(2)-formyl-N(1)-(5-phospho-D-ribosyl)glycinamide
Step 2 of 2: phosphoribosylformylglycinamidine cyclo-ligase (EC 6.3.3.1); phosphoribosylamine--glycine ligase (EC 6.3.4.13); phosphoribosylglycinamide formyltransferase 1 (EC 2.1.2.2). Genes: Gart (PLONIG_R04214, A0A7L0YFC5)
  2-formamido-N(1)-(5-O-phospho-beta-D-ribosyl)acetamidine + ATP = 5-amino-1-(5-phospho-beta-D-ribosyl)imidazole + ADP + phosphate + H(+) [RHEA:23032]
  5-phospho-beta-D-ribosylamine + glycine + ATP = N(1)-(5-phospho-beta-D-ribosyl)glycinamide + ADP + phosphate + H(+) [RHEA:17453]
  N(1)-(5-phospho-beta-D-ribosyl)glycinamide + (6R)-10-formyltetrahydrofolate = N(2)-formyl-N(1)-(5-phospho-beta-D-ribosyl)glycinamide + (6S)-5,6,7,8-tetrahydrofolate + H(+) [RHEA:15053]

Sub-pathway: 5-amino-1-(5-phospho-D-ribosyl)imidazole-4-carboxamide from 5-amino-1-(5-phospho-D-ribosyl)imidazole-4-carboxylate
Step 2 of 2: adenylosuccinate lyase (EC 4.3.2.2). Genes: Adsl (PLONIG_R13701, A0A7L0YKX9)
  (2S)-2-[5-amino-1-(5-phospho-beta-D-ribosyl)imidazole-4-carboxamido]succinate = 5-amino-1-(5-phospho-beta-D-ribosyl)imidazole-4-carboxamide + fumarate [RHEA:23920]
  N(6)-(1,2-dicarboxyethyl)-AMP = fumarate + AMP [RHEA:16853]

Sub-pathway: IMP from 5-formamido-1-(5-phospho-D-ribosyl)imidazole-4-carboxamide
Step 1 of 1: IMP cyclohydrolase (EC 3.5.4.10); phosphoribosylaminoimidazolecarboxamide formyltransferase (EC 2.1.2.3). Genes: Atic (PLONIG_R05169, A0A7L0YAH9)
  IMP + H2O = 5-formamido-1-(5-phospho-D-ribosyl)imidazole-4-carboxamide [RHEA:18445]
  (6R)-10-formyltetrahydrofolate + 5-amino-1-(5-phospho-beta-D-ribosyl)imidazole-4-carboxamide = 5-formamido-1-(5-phospho-D-ribosyl)imidazole-4-carboxamide + (6S)-5,6,7,8-tetrahydrofolate [RHEA:22192]
  10-formyldihydrofolate + 5-amino-1-(5-phospho-beta-D-ribosyl)imidazole-4-carboxamide = 5-formamido-1-(5-phospho-D-ribosyl)imidazole-4-carboxamide + 7,8-dihydrofolate [RHEA:59144]

Not placed at a step:
Other members. Genes: Airc (PLONIG_R09386, A0A7L0YK82)
